# Solute transport > carrier-mediated transport > MFS superfamily > nitrate transporter (NRT2)

Organism: Beta vulgaris
Source: MapMan bin assignment (PLAZA 5.0)

Genes assigned to this bin (9):
EL10Ac7g16777, EL10Ac6g13720, EL10Ac7g16400, EL10Ac6g13725, EL10Ac6g13723, EL10Ac7g16398, EL10Ac7g16776, EL10Ac6g13721, EL10Ac7g16779

Identifier: 24.2.2.10
Parent bin: Solute transport > carrier-mediated transport > MFS superfamily
